L-lysine degradation via saccharopine pathway in Simplicispira suum

Class: Amino-acid degradation. Proteins placed by automatic annotation (unreviewed entries).

Sub-pathway: glutaryl-CoA from L-lysine
Step 6 of 6: dihydrolipoyllysine-residue succinyltransferase (EC 2.3.1.61). Genes: C6571_15110 (A0A2S0N2R2)
  N(6)-[(R)-dihydrolipoyl]-L-lysyl-[protein] + succinyl-CoA = N(6)-[(R)-S(8)-succinyldihydrolipoyl]-L-lysyl-[protein] + CoA [RHEA:15213]
